Pathway: Lysine biosynthesis - Winkia neuii subsp. anitrata
KEGG pathway wne00300
Organism: Winkia neuii subsp. anitrata (Prokaryotes > Bacteria > Actinomycetota > Winkia)
The steps and any description are KEGG's general ones. This genome's genes are matched to them by orthology.
Only part of this genome's gene assignments is listed here.
Class: Metabolism > Amino acid metabolism

[Lysine biosynthesis, DAP dehydrogenase pathway, aspartate => lysine (module M00526, complete in this genome)]
(1) L-Aspartate => 4-Phospho-L-aspartate. ATP + L-Aspartate <=> ADP + 4-Phospho-L-aspartate (R00480, EC 2.7.2.4). Catalysed by aspartate kinase: PIG85_01560.
(2) 4-Phospho-L-aspartate => L-Aspartate 4-semialdehyde. L-Aspartate 4-semialdehyde + Orthophosphate + NADP+ <=> 4-Phospho-L-aspartate + NADPH + H+ (R02291, EC 1.2.1.11). Catalysed by aspartate-semialdehyde dehydrogenase: PIG85_01565.
(3) L-Aspartate 4-semialdehyde => (2S,4S)-4-Hydroxy-2,3,4,5-tetrahydrodipicolinate. L-Aspartate 4-semialdehyde + Pyruvate <=> (2S,4S)-4-Hydroxy-2,3,4,5-tetrahydrodipicolinate + H2O (R10147, EC 4.3.3.7). Catalysed by 4-hydroxy-tetrahydrodipicolinate synthase: dapA (PIG85_06620), PIG85_09840.
(4) (2S,4S)-4-Hydroxy-2,3,4,5-tetrahydrodipicolinate => 2,3,4,5-Tetrahydrodipicolinate. 2,3,4,5-Tetrahydrodipicolinate + NAD+ + H2O <=> (2S,4S)-4-Hydroxy-2,3,4,5-tetrahydrodipicolinate + NADH + H+ (R04198, EC 1.17.1.8). Catalysed by 4-hydroxy-tetrahydrodipicolinate reductase: dapB (PIG85_06630). Alternatively: 2,3,4,5-Tetrahydrodipicolinate + NADP+ + H2O <=> (2S,4S)-4-Hydroxy-2,3,4,5-tetrahydrodipicolinate + NADPH + H+ (R04199, EC 1.17.1.8). Catalysed by 4-hydroxy-tetrahydrodipicolinate reductase: dapB.
(5) 2,3,4,5-Tetrahydrodipicolinate => L-2-Amino-6-oxoheptanedioate. L-2-Amino-6-oxoheptanedioate <=> 2,3,4,5-Tetrahydrodipicolinate + H2O (R04336). Non-enzymatic.
(6) L-2-Amino-6-oxoheptanedioate <=> meso-2,6-Diaminoheptanedioate. meso-2,6-Diaminoheptanedioate + NADP+ + H2O <=> L-2-Amino-6-oxoheptanedioate + Ammonia + NADPH + H+ (R02755, EC 1.4.1.16). Catalysed by diaminopimelate dehydrogenase: PIG85_04410.
(7) meso-2,6-Diaminoheptanedioate => L-Lysine. meso-2,6-Diaminoheptanedioate <=> L-Lysine + CO2 (R00451, EC 4.1.1.20). Catalysed by diaminopimelate decarboxylase: lysA (PIG85_04125).

[Further reactions]
* UDP-N-acetylmuramoyl-L-alanyl-gamma-D-glutamyl-meso-2,6-diaminopimelate => UDP-N-acetylmuramoyl-L-alanyl-D-glutamyl-6-carboxy-L-lysyl-D-alanyl-D-alanine. ATP + UDP-N-acetylmuramoyl-L-alanyl-gamma-D-glutamyl-meso-2,6-diaminopimelate + D-Alanyl-D-alanine <=> ADP + Orthophosphate + UDP-N-acetylmuramoyl-L-alanyl-D-glutamyl-6-carboxy-L-lysyl-D-alanyl-D-alanine (R04617, EC 6.3.2.10). Catalysed by UDP-N-acetylmuramoyl-tripeptide--D-alanyl-D-alanine ligase: PIG85_06475.
* L-Homoserine <=> L-Aspartate 4-semialdehyde. L-Homoserine + NAD+ <=> L-Aspartate 4-semialdehyde + NADH + H+ (R01773, EC 1.1.1.3). Catalysed by homoserine dehydrogenase: PIG85_04130.
* L-Homoserine <=> L-Aspartate 4-semialdehyde. L-Homoserine + NADP+ <=> L-Aspartate 4-semialdehyde + NADPH + H+ (R01775, EC 1.1.1.3). Catalysed by homoserine dehydrogenase: PIG85_04130.

[Modules complete in this genome]
* Lysine biosynthesis, DAP dehydrogenase pathway, aspartate => lysine (M00526)
